Organism: Cenchrus purpureus
Source: MapMan bin assignment (PLAZA 5.0)

Genes assigned to this bin (3):
- GWHGAORA035178
- GWHGAORA064202
- GWHGAORA013581

MapMan bin: Protein biosynthesis > aminoacyl-tRNA synthetase activities > phenylalanine-tRNA ligase
Identifier: 17.2.15
Parent bin: Protein biosynthesis > aminoacyl-tRNA synthetase activities
